One subsystem of 16bestgem Desmarestia herbacea MALE, a genome-scale metabolic model of Desmarestia herbacea: 7 reactions and 23 genes.

1. ATP:citrate oxaloacetate-lyase ((pro-3S)-CH2COO- ->acetyl-CoA)
   citrate + CoA + ATP => oxaloacetate + acetyl-CoA + phosphate + ADP  (cytosol)
   Genes: D_herbacea_M_contig398_10042_1

2. (S)-malate:NAD+ oxidoreductase
   (S)-malate + NAD+ <=> oxaloacetate + NADH + H+  (cytosol)
   Genes: (D_herbacea_M_contig125_1730_1) or (D_herbacea_M_contig84_15319_1) or (D_herbacea_M_contig452_11111_1) or (D_herbacea_M_contig452_11111_1 and D_herbacea_M_contig84_15319_1) or (D_herbacea_M_contig405_10352_1) or (D_herbacea_M_contig82_15181_1) or (D_herbacea_M_contig594_13166_1)

3. (S)-Malate hydro-lyase
   (S)-malate <=> fumarate + H2O  (cytosol)
   Genes: (D_herbacea_M_contig539_12458_1) or (D_herbacea_M_contig15_2860_1) or (D_herbacea_M_contig10_309_1) or (D_herbacea_M_contig66_13798_1)

4. FRD
   a menaquinol + fumarate <=> a menaquinone + succinate  (cytosol)
   Genes: (D_herbacea_M_contig542_12575_1) or (D_herbacea_M_contig493_11679_1) or (D_herbacea_M_contig33_8841_1) or (D_herbacea_M_contig470_11448_1) or (D_herbacea_M_contig20_5181_1)

5. Succinate:CoA ligase (ADP-forming)
   succinate + CoA + ATP <=> succinyl-CoA + ADP + phosphate  (cytosol)
   Genes: (D_herbacea_M_contig134_2187_1) or (D_herbacea_M_contig424_10675_1) or (D_herbacea_M_contig2_5046_1)

6. IDH (ambiguous)
   D-threo-isocitrate + NADP+ <=> 2-oxoglutarate + CO2 + NADPH  (cytosol)
   Genes: D_herbacea_M_contig2_4988_1

7. Pyruvate:carbon-dioxide ligase (ADP-forming)
   pyruvate + hydrogencarbonate + ATP => H+ + oxaloacetate + ADP + phosphate  (cytosol)
   Genes: (D_herbacea_M_contig114_1206_1) or (D_herbacea_M_contig322_8665_1) or (D_herbacea_M_contig69_14006_1)

Genes: D_herbacea_M_contig398_10042_1, D_herbacea_M_contig539_12458_1, D_herbacea_M_contig15_2860_1, D_herbacea_M_contig10_309_1, D_herbacea_M_contig66_13798_1, D_herbacea_M_contig2_4988_1, D_herbacea_M_contig125_1730_1, D_herbacea_M_contig84_15319_1, D_herbacea_M_contig452_11111_1, D_herbacea_M_contig405_10352_1, D_herbacea_M_contig82_15181_1, D_herbacea_M_contig594_13166_1, D_herbacea_M_contig114_1206_1, D_herbacea_M_contig322_8665_1, D_herbacea_M_contig69_14006_1, D_herbacea_M_contig542_12575_1, D_herbacea_M_contig493_11679_1, D_herbacea_M_contig33_8841_1, D_herbacea_M_contig470_11448_1, D_herbacea_M_contig20_5181_1, D_herbacea_M_contig134_2187_1, D_herbacea_M_contig424_10675_1, D_herbacea_M_contig2_5046_1

Subsystem: reductive TCA cycle I